Organism: Kribbella caucasensis. Proteins placed by automatic annotation (unreviewed entries).

Other members. Genes: EV643_101603 (A0A4R6KQE3)

Pathway: glycosylphosphatidylinositol-anchor biosynthesis (glycolipid biosynthesis) in Kribbella caucasensis.
